# Calcium signaling pathway - Danio rerio (zebrafish)
KEGG pathway dre04020
Organism: Danio rerio (zebrafish) (Eukaryotes > Animals > Fishes > Cypriniformes)
Genes are placed on KEGG's reference pathway by orthology. The organism may not use every step.
Class: Environmental Information Processing > Signal transduction

Ca2+ that enters the cell from the outside is a principal source of signal Ca2+. Entry of Ca2+ is driven by the presence of a large electrochemical gradient across the plasma membrane. Cells use this external source of signal Ca2+ by activating various entry channels with widely different properties. The voltage-operated channels (VOCs) are found in excitable cells and generate the rapid Ca2+ fluxes that control fast cellular processes. There are many other Ca2+-entry channels, such as the receptor-operated channels (ROCs), for example the NMDA (N-methyl-D-aspartate) receptors (NMDARs) that respond to glutamate. There also are second-messenger-operated channels (SMOCs) and store-operated channels (SOCs). The other principal source of Ca2+ for signalling is the internal stores that are located primarily in the endoplasmic/sarcoplasmic reticulum (ER/SR), in which inositol-1,4,5-trisphosphate receptors (IP3Rs) or ryanodine receptors (RYRs) regulate the release of Ca2+. The principal activator of these channels is Ca2+ itself and this process of Ca2+-induced Ca2+ release is central to the mechanism of Ca2+ signalling. Various second messengers or modulators also control the release of Ca2+. IP3, which is generated by pathways using different isoforms of phospholipase C (PLCbeta, delta, epsilon, gamma and zeta), regulates the IP3Rs. Cyclic ADP-ribose (cADPR) releases Ca2+ via RYRs. Nicotinic acid adenine dinucleotide phosphate (NAADP) may activate a distinct Ca2+ release mechanism on separate acidic Ca2+ stores. Ca2+ release via the NAADP-sensitive mechanism may also feedback onto either RYRs or IP3Rs. cADPR and NAADP are generated by CD38. This enzyme might be sensitive to the cellular metabolism, as ATP and NADH inhibit it. The influx of Ca2+ from the environment or release from internal stores causes a very rapid and dramatic increase in cytoplasmic calcium concentration, which has been widely exploited for signal transduction. Some proteins, such as troponin C (TnC) involved in muscle contraction, directly bind to and sense Ca2+. However, in other cases Ca2+ is sensed through intermediate calcium sensors such as calmodulin (CALM).

## Interactions and regulation
Key: -> activation, -| inhibition, => induced expression, =| repressed expression, --- binding, -+- dissociation, ..> indirect effect, -/- lost interaction, ... state change.
slc8a1a group (slc8a1a, slc8a4b, slc8a3, slc8a2b, slc8a4a, slc8a2a, slc8a1b) is linked to Sodium cation and Calcium cation (relation type not given)
Calcium cation is linked to plcd1b group (plcd1b, plcd1a, plcd4b, plcd3b, plcd4a, plcd3a) and mcu (relation type not given)
plcd1b group is linked to itpr1b group (itpr1b, itpr2, itpr1a, itpr3) via D-myo-Inositol 1,4,5-trisphosphate
plcd1b group is linked to prkcg group (prkcg, prkcba, prkcab, prkcbb, prkcaa) via Diacylglycerol
itpr1b group is linked to Calcium cation (relation type not given)
prkcg group is linked to Calcium cation (relation type not given)
drd6b group (drd6b, drd7, hrh2b, adrb2b, htr5aa, chrm3b, htr7, drd5a, htr4, htr5ab, chrm5a, adrb1, adrb3a, adora2b, chrm5b, adora2aa, htr7a, htr7b, adrb2a, adora2ab, drd1b, htr6, chrm3a, htr7c, hrh2a, adrb3b, drd1a, chrm1a, chrm1b, LOC141378058, si:dkey-247m21.3, 563567 [DRD5], 567498 [DRD5], 797212 [HTR4]) -> gnal2/gnal/gnas
gnal2/gnal/gnas -> adcy8 group (adcy8, adcy9a, adcy9b, adcy1a, adcy2b, adcy2a, adcy3b, adcy7, adcy1b, adcy3a, si:ch211-132f19.7, si:dkey-206f10.1)
adcy8 group is linked to prkacba group (prkacba, prkacab, prkacbb, prkacaa) via 3',5'-Cyclic AMP
prkacba group -| pln1/pln2 (phosphorylation)
pln1/pln2 -| atp2a1 group (atp2a1, atp2a2a, atp2a1l, atp2a2b, atp2a3, si:dkey-28b4.8)
atp2a1 group is linked to Calcium cation (relation type not given)
atp2b1a group (atp2b1a, atp2b3a, atp2b2, atp2b3b, atp2b1b) is linked to Calcium cation (relation type not given)
stim1b group (stim1b, stim2a, stim1a, stim2b) -> orai1b/orai2/orai1a
orai1b/orai2/orai1a is linked to Calcium cation (relation type not given)
sln -| atp2a1 group
The complex of vdac2 group (vdac2, vdac1, vdac3, LOC141376901, zgc:56235) + ppifa/ppifb + slc25a5 group (slc25a5, slc25a4, slc25a6, si:dkey-251i10.1) is linked to Calcium cation (relation type not given)
tnnc2.1 group (tnnc2.1, tnnc1a, tnnc1b, tnnc2.2) is linked to Calcium cation (relation type not given)
cacna1c group (cacna1c, cacna1da, cacna1db, cacna1sb, cacna1fb, cacna1sa, cacna1fa) is linked to Calcium cation (relation type not given)
cacna1c group -> ryr2a group (ryr2a, ryr3, ryr2b, ryr1b, ryr1a, LOC101884734)
ryr2a group is linked to Calcium cation (relation type not given)
cacna1ba group (cacna1ba, cacna1aa, cacna1bb, cacna1ea, cacna1eb, cacna1ab) is linked to Calcium cation (relation type not given)
cacna1ib group (cacna1ib, cacna1ha, cacna1g, cacna1ia) is linked to Calcium cation (relation type not given)
grin2ca group (grin2ca, grin1b, grin2db, grin3bb, grin2cb, chrna8, grin2ba, p2rx4a, p2rx5, p2rx1, p2rx2, p2rx7, p2rx8, p2rx3b, p2rx4b, chrna7a, grin2da, grin2bb, grin2aa, grin3a, chrna11, grin3ba, grin2ab, p2rx3a, grin1a, LOC101882451) is linked to Calcium cation (relation type not given)
553296 [HRC] --- trdn
553296 [HRC] --- atp2a1 group
phkg2 group (phkg2, phkg1b, phka2, phkg1a, phkb, phka1a) --- calml4b group (calml4b, calm2b, calm3b, calm3a, calm2a, calm1b, calm1a, calml4a)
calml4b group -> mylk5 group (mylk5, mylk4b, mylkb, mylk2, mylk3, mylk4a, mylka); pde1cb/pde1ca/pde1a; adcy1a group (adcy8, adcy1a, adcy3b, adcy1b, adcy3a, si:ch211-132f19.7, si:dkey-206f10.1)
calml4b group is linked to Calcium cation (relation type not given)
calml4b group --- nos2a/nos2b/nos1
ppp3r1b group (ppp3r1b, ppp3cb, ppp3cca, ppp3r1a, ppp3ccb, ppp3ca) --- calml4b group
ppp3r1b group -> nfatc2a group (nfatc2a, nfatc4, nfatc3a, nfatc3b, nfatc1, nfatc2b); tfeb (dephosphorylation)
camk1da group (camk1da, camk1ga, camk1gb, camk2d2, camk2d1, camk4, camk2a, camk1a, camk2b1, camk1db, camk2g1, camk2g2, camk1b, camk2b2, si:ch73-60h1.1) --- calml4b group
fgf1b group (fgf1b, fgf22, tgfa, hgfb, pdgfd, gdnfb, mst1, ngfa, fgf8a, fgf3, fgf6a, vegfaa, fgf18a, fgf10a, fgf24, fgf19, pdgfaa, fgf1a, egf, vegfc, fgf2, fgf17, fgf7, hgfa, fgf5, fgf6b, fgf23, fgf18b, vegfab, fgf20a, pdgfc, fgf20b, fgf4, ngfb, fgf8b, vegfd, fgf16, fgf21, fgf10b, pdgfab, gdnfa, pdgfbb, pdgfba) -> fgfr4 group (fgfr4, mst1ra, erbb4a, mst1rb, met, flt4, ret, ntrk1, fgfr1a, fgfr2, egfra, erbb3a, pdgfra, erbb2, erbb3b, kdr, pdgfrb, fgfr1b, ntrk3a, fgfr1bl, erbb4b, ntrk2b, fgfr3, ntrk2a, kdrl, ntrk3b, LOC101884366, si:ch73-383l1.1, LOC571431)
fgfr4 group -> plcg1/plcg2
plcg1/plcg2 is linked to itpr1b group via D-myo-Inositol 1,4,5-trisphosphate
plcg1/plcg2 is linked to prkcg group via Diacylglycerol
ptger3 group (ptger3, htr2cl1, oxtra, tacr2, ptafr, ptger1c, tacr1a, cysltr2a, f2r2.1, cckbra, adra1ba, chrm3b, grm1b, bdkrb2, cckbrb, grm5b, agtr1b, cysltr3, ltb4r2a, ltb4r2b, tbxa2r, cxcr4b, ednraa, agtr1a, cxcr4a, ednrba, chrm2a, bdkrb1, lhcgr, ednrab, adra1bb, cysltr1, tacr3a, chrm2b, grm1a, avpr1ab, trhr2, adra1ab, f2r, tacr3l, ptger1a, htr2ab, ednrbb, htr2aa, cysltr2b, tacr1b, ptger1b, grpr, grm5a, adra1d, cckar, ntsr1, trhrb, avpr1aa, chrm3a, ptgfr, hrh1, htr2b, chrm1a, f2r2.2, chrm1b, oxtrb, adra1aa, si:dkey-63b1.1, 100333270 [TACR3], LOC101883748, si:dkey-163m14.6, si:dkey-163m14.2) -> gna15.1 group (gna15.1, gna14, gna11b, gna15.4, gna11a, gnaq)
gna15.1 group -> plcb3 group (plcb3, plcb4a, plcb1, plcb4b, plcb2)
plcb3 group is linked to itpr1b group via D-myo-Inositol 1,4,5-trisphosphate
plcb3 group is linked to prkcg group via Diacylglycerol
plce1 is linked to itpr1b group via D-myo-Inositol 1,4,5-trisphosphate
plce1 is linked to prkcg group via Diacylglycerol
plce1 is linked to 3',5'-Cyclic AMP (relation type not given)
casq2/casq1a/casq1b --- the complex of trdn + unm_hu7910 + ryr2a group
ptk2bb/ptk2ba is linked to Calcium cation (relation type not given)
101886891 [CD38] is linked to ryr2a group via Cyclic ADP-ribose
101886891 [CD38] is linked to ATP and NADH (relation type not given)
101886891 [CD38] is linked to tpcn1/tpcn2 via Nicotinic acid adenine dinucleotide phosphate
tpcn1/tpcn2 is linked to Calcium cation (relation type not given)
sphk2/sphk1 is linked to Sphingosine 1-phosphate (relation type not given)
1-Phosphatidyl-1D-myo-inositol 3,5-bisphosphate is linked to tpcn1/tpcn2 and mcoln3b group (mcoln3b, mcoln3a, mcoln2, mcoln1a, mcoln1b) (relation type not given)
mcoln3b group is linked to Calcium cation (relation type not given)
itpkcb/itpka is linked to Calcium cation (relation type not given)

## Genes
fgfr4 (100000160): fibroblast growth factor receptor 4 precursor [K05095; EC 2.7.10.1]
ptger3 (100000544): prostaglandin E2 receptor EP3 subtype isoform X2 [K04260]
htr2cl1 (100000981): 5-hydroxytryptamine (serotonin) receptor 2C, G protein-coupled-like 1 [K04157]
mcoln3b (100001113): mucolipin-3 isoform X1 [K04994]
oxtra (100001530): oxytocin receptor [K04229]
plcb3 (100001532): 1-phosphatidylinositol 4,5-bisphosphate phosphodiesterase beta-3 [K05858; EC 3.1.4.11]
drd6b (100001636): D(5)-like dopamine receptor [K05840]
tnnc2.1 (100002038): troponin C, skeletal muscle [K12042]
tacr2 (100002125): substance-K receptor [K04223]
drd7 (100002285): dopamine receptor D7 [K05840]
mst1ra (100002448): macrophage-stimulating protein receptor isoform X2 [K05100; EC 2.7.10.1]
ptafr (100002627): platelet-activating factor receptor [K04279]
grin2ca (100003342): glutamate receptor, ionotropic, N-methyl D-aspartate 2Ca precursor [K05211]
prkcg (100003514): protein kinase C alpha type isoform X1 [K19663; EC 2.7.11.13]
ptger1c (100003535): prostaglandin E receptor 1c (subtype EP1) [K04258]
tacr1a (100003539): tachykinin receptor 1a [K04222]
mylk5 (100003770): myosin light chain kinase, smooth muscle isoform X3 [K00907; EC 2.7.11.18]
cysltr2a (100004739): cysteinyl leukotriene receptor 2 [K04323]
si:dkey-63b1.1 (100004938): B2 bradykinin receptor [K03916]
fgf1b (100005049): fibroblast growth factor 1b [K18496]
hrh2b (100005590): histamine receptor H2b [K04150]
grin1b (100005675): glutamate receptor ionotropic, NMDA 1b precursor [K05208]
stim1b (100005700): stromal interaction molecule 1b precursor [K16059]
fgf22 (100005852): fibroblast growth factor 22 precursor [K04358]
prkcba (100006675): protein kinase C, beta a [K19662; EC 2.7.11.13]
erbb4a (100007677): receptor tyrosine-protein kinase erbB-4 precursor [K05085; EC 2.7.10.1]
tgfa (100034402): protransforming growth factor alpha precursor [K08774]
adrb2b (100037315): adrenoceptor beta 2, surface b [K04142]
si:dkey-251i10.1 (100038774): uncharacterized protein LOC100038774 [K05863]
htr5aa (100038775): 5-hydroxytryptamine (serotonin) receptor 5A, genome duplicate a [K04161]
trdn (100038781): triadin isoform X12 [K23449]
f2r2.1 (100124597): coagulation factor II thrombin receptor 2.1 precursor [K03914]
ryr2a (100126126): ryanodine receptor 2 [K04962]
mst1rb (100134855): macrophage-stimulating protein receptor [K05100; EC 2.7.10.1]
cckbra (100137117): Cholecystokinin receptor-like [K04194]
camk1da (100144566): calcium/calmodulin-dependent protein kinase type 1D [K08794; EC 2.7.11.17]
adcy8 (100148976): adenylate cyclase type 8 [K08048; EC 4.6.1.1]
adra1ba (100149100): alpha-1A adrenergic receptor [K04136]
itpr1b (100149388): inositol 1,4,5-trisphosphate-gated calcium channel ITPR1 isoform X1 [K04958]
grin2db (100149482): glutamate receptor ionotropic, NMDA 2D [K05212]
chrm3b (100149598): muscarinic acetylcholine receptor M3 [K04131]
sphk2 (100150090): sphingosine kinase 2 [K04718; EC 2.7.1.91]
grm1b (100150246): metabotropic glutamate receptor 1b precursor [K04603]
met (100150664): hepatocyte growth factor receptor [K05099; EC 2.7.10.1]
calml4b (100321746): calmodulin-like protein 4 [K02183]
bdkrb2 (100330960): B2 bradykinin receptor [K03916]
cckbrb (100331465): cholecystokinin receptor [K04194]
sphk1 (100331840): sphingosine kinase 1 [K04718; EC 2.7.1.91]
sln (100332130): sarcolipin [K22642]
si:ch73-60h1.1 (100332381): calcium/calmodulin-dependent protein kinase type IV [K05869; EC 2.7.11.17]
grm5b (100332913): metabotropic glutamate receptor 5b precursor [K04604]
grin3bb (100333101): glutamate receptor ionotropic, NMDA 3B isoform X1 [K05214]
nfatc2a (100333254): nuclear factor of activated T-cells, cytoplasmic 2 [K17332]
100333270: tachykinin receptor 3 [K04224]
agtr1b (100333455): type-1 angiotensin II receptor A [K04166]
grin2cb (100333648): glutamate receptor ionotropic, NMDA 2C [K05211]
adcy9a (100333702): adenylate cyclase type 9 [K08049; EC 4.6.1.1]
prkcab (100333967): protein kinase C alpha type isoform X1 [K02677; EC 2.7.11.13]
hgfb (100334116): hepatocyte growth factor [K05460]
mcoln3a (100334819): mucolipin-3 isoform X2 [K04994]
stim2a (100334881): stromal interaction molecule 2 isoform X1 [K18196]
cacna1ib (100334891): voltage-dependent T-type calcium channel subunit alpha-1I [K04856]
cysltr3 (100334963): cysteinyl leukotriene receptor 2 [K04322]
ltb4r2a (100535026): leukotriene B4 receptor 2a [K04297]
pdgfd (100535718): platelet-derived growth factor D isoform X1 [K05450]
htr7 (100536080): 5-hydroxytryptamine receptor 7 [K04163]
pde1cb (100536162): dual specificity calcium/calmodulin-dependent 3',5'-cyclic nucleotide phosphodiesterase 1C isoform X4 [K13755; EC 3.1.4.17]
drd5a (100536970): D(1B) dopamine receptor [K05840]
ltb4r2b (100537296): leukotriene B4 receptor 2b [K04297]
chrna8 (100537531): CHRNA7-FAM7A fusion protein isoform X2 [K04809]
plcb4a (100537538): 1-phosphatidylinositol 4,5-bisphosphate phosphodiesterase beta-4 isoform X1 [K05858; EC 3.1.4.11]
LOC101882451 (101882451): nicotinic acetylcholine receptor alpha-7 [K04809]
htr4 (101882850): 5-hydroxytryptamine receptor 4 isoform X1 [K04160]
LOC101883748 (101883748): thyrotropin-releasing hormone receptor [K04282]
pde1ca (101883995): dual specificity calcium/calmodulin-dependent 3',5'-cyclic nucleotide phosphodiesterase 1A [K13755; EC 3.1.4.17]
adcy9b (101884360): adenylate cyclase 9 [K08049; EC 4.6.1.1]
LOC101884366 (101884366): melanoma receptor tyrosine-protein kinase-like [K04361; EC 2.7.10.1]
LOC101884734 (101884734): ryanodine receptor 3 [K04963]
gdnfb (101885082): glial cell line-derived neurotrophic factor [K05452]
si:ch73-383l1.1 (101885162): receptor tyrosine-protein kinase erbB-4 isoform X1 [K05085; EC 2.7.10.1]
plcb1 (101886206): 1-phosphatidylinositol 4,5-bisphosphate phosphodiesterase beta-1 [K05858; EC 3.1.4.11]
101886891: ADP-ribosyl cyclase 1 [K01242; EC 3.2.2.6, 2.4.99.20]
tbxa2r (102216340): thromboxane A2 receptor [K04264]
grin2ba (110438919): glutamate receptor ionotropic, NMDA 2B isoform X1 [K05210]
casq2 (114410): calsequestrin-2 precursor [K23445]
cxcr4b (114447): C-X-C chemokine receptor type 4b [K04189]
ednraa (114550): endothelin receptor type Aa precursor [K04197]
agtr1a (137487822): angiotensin II receptor type 1 [K04166]
cxcr4a (140747): C-X-C chemokine receptor type 4a [K04189]
LOC141376901 (141376901): voltage-dependent anion channel protein 2 [K15040]
LOC141378058 (141378058): adenosine receptor A2a [K04266]
cacna1c (170581): voltage-dependent L-type calcium channel subunit alpha-1C [K04850]
slc25a5 (192321): ADP/ATP translocase 2 [K05863]
calm2b (192322): calmodulin 2b, (phosphorylase kinase, delta) [K02183]
ptk2bb (245950): protein tyrosine kinase 2 beta, b [K05871; EC 2.7.10.2]
p2rx4a (259258): P2X purinoceptor 4a [K05218]
mst1 (259260): hepatocyte growth factor-like protein precursor [K23441]
atp2a1 (260440): sarcoplasmic/endoplasmic reticulum calcium ATPase 1 [K05853; EC 7.2.2.10]
flt4 (30121): vascular endothelial growth factor receptor 3 precursor [K05097; EC 2.7.10.1]
ngfa (30270): neurotrophin-7 precursor [K02582]
ednrba (30442): endothelin receptor Ba precursor [K04198]
ret (30512): proto-oncogene tyrosine-protein kinase receptor Ret precursor [K05126; EC 2.7.10.1]
fgf8a (30538): fibroblast growth factor 8 precursor [K04358]
ntrk1 (30546): high affinity nerve growth factor receptor precursor [K03176; EC 2.7.10.1]
fgf3 (30549): fibroblast growth factor 3 precursor [K04358]
fgf6a (30560): fibroblast growth factor 6a precursor [K04358]
vegfaa (30682): vascular endothelial growth factor A-A isoform 1 precursor [K05448]
fgfr1a (30705): fibroblast growth factor receptor 1-A isoform 1 precursor [K04362; EC 2.7.10.1]
calm3b (321808): calmodulin 3b (phosphorylase kinase, delta) [K02183]
vdac2 (322126): voltage-dependent anion-selective channel protein 2 [K15040]
itpkcb (322720): inositol-trisphosphate 3-kinase Cb [K00911; EC 2.7.1.127]
slc25a4 (327067): ADP/ATP translocase 1 [K05863]
calm3a (327379): calmodulin 3a (phosphorylase kinase, delta) [K02183]
vdac1 (334582): non-selective voltage-gated ion channel VDAC1 [K05862]
camk1ga (335654): calcium/calmodulin-dependent protein kinase IGa [K08794; EC 2.7.11.17]
calm2a (336121): calmodulin 2a (phosphorylase kinase, delta) [K02183]
plcd1b (337489): 1-phosphatidylinositol 4,5-bisphosphate phosphodiesterase delta-1b [K05857; EC 3.1.4.11]
chrm2a (352938): muscarinic acetylcholine receptor M2a [K04130]
fgfr2 (352940): fibroblast growth factor receptor 2 isoform 1 precursor [K05093; EC 2.7.10.1]
tnnc1a (353247): troponin C type 1a (slow) [K05865]
fgf18a (359829): fibroblast growth factor 18a precursor [K04358]
fgf10a (359830): fibroblast growth factor 10a precursor [K04358]
fgf24 (359831): fibroblast growth factor 24 precursor [K04358]
bdkrb1 (368199): B1 bradykinin receptor [K03916]
calm1b (368217): calmodulin-1b [K02183]
fgf19 (368245): fibroblast growth factor 19 isoform 2 precursor [K22603]
htr5ab (368475): 5-hydroxytryptamine (serotonin) receptor 5A, genome duplicate b [K04161]
itpka (368717): inositol-trisphosphate 3-kinase A [K00911; EC 2.7.1.127]
plcg1 (373867): 1-phosphatidylinositol 4,5-bisphosphate phosphodiesterase gamma-1 isoform X1 [K01116; EC 3.1.4.11]
p2rx5 (373879): P2X purinoceptor 5 [K05219]
egfra (378478): epidermal growth factor receptor precursor [K04361; EC 2.7.10.1]
pdgfaa (378480): platelet-derived growth factor alpha polypeptide a precursor [K04359]
atp2b1a (378746): plasma membrane calcium-transporting ATPase 1 [K05850; EC 7.2.2.10]
erbb3a (386635): receptor tyrosine-protein kinase erbB-3a [K05084; EC 2.7.10.1]
pdgfra (386856): platelet-derived growth factor receptor alpha precursor [K04363; EC 2.7.10.1]
erbb2 (386966): receptor tyrosine-protein kinase erbB-2 precursor [K05083; EC 2.7.10.1]
p2rx1 (387296): P2X purinoceptor 1 [K05215]
p2rx2 (387297): P2X purinoceptor 2 [K05216]
p2rx7 (387298): P2X purinoceptor 7 [K05220]
p2rx8 (387299): purinergic receptor P2X, ligand-gated ion channel, 8 [K05219]
p2rx3b (387300): P2X purinoceptor 3b [K05217]
p2rx4b (387301): P2X purinoceptor 4b [K05218]
zgc:56235 (393186): Voltage-dependent anion-selective channel protein 2-like [K15041]
fgf1a (393733): putative fibroblast growth factor 1 [K18496]
camk1gb (393802): calcium/calmodulin-dependent protein kinase IGb [K08794; EC 2.7.11.17]
phkg2 (393937): phosphorylase b kinase gamma catalytic chain, liver/testis isoform [K00871; EC 2.7.11.19]
atp2a2a (393940): sarcoplasmic/endoplasmic reticulum calcium ATPase 2 [K05853; EC 7.2.2.10]
prkcbb (393953): protein kinase C beta type [K19662; EC 2.7.11.13]
prkacba (393998): protein kinase, cAMP-dependent, catalytic, beta a [K04345; EC 2.7.11.11]
mcoln2 (394123): mucolipin-2 [K04993]
chrna7a (394199): neuronal acetylcholine receptor subunit alpha-7a [K04809]
orai1b (402892): calcium release-activated calcium channel protein 1 [K16056]
lhcgr (402920): lutropin-choriogonadotropic hormone receptor precursor [K04248]
egf (403045): pro-epidermal growth factor isoform 1 precursor [K04357]
vegfc (403049): vascular endothelial growth factor C precursor [K05449]
cacna1da (403310): calcium channel, voltage-dependent, L type, alpha 1D subunit, a [K04851]
cacna1db (403311): voltage-dependent L-type calcium channel subunit alpha-1D isoform X1 [K04851]
nos2a (404036): nitric oxide synthase 2a, inducible [K13241; EC 1.14.13.39]
fgf2 (404231): fibroblast growth factor 2 [K18497]
cacna1sb (405791): calcium channel, voltage-dependent, L type, alpha 1S subunit, b [K04857]
ednrab (405866): endothelin receptor type Ab precursor [K04197]
vdac3 (406529): voltage-dependent anion-selective channel protein 3 [K15041]
calm1a (406660): calmodulin-1a [K02183]
mcoln1a (406689): mucolipin-1a [K04992]
plcb4b (407700): 1-phosphatidylinositol 4,5-bisphosphate phosphodiesterase beta-4 isoform X1 [K05858; EC 3.1.4.11]
gnal2 (407724): guanine nucleotide binding protein (G protein), alpha activating activity polypeptide, olfactory type 2 [K04633]
fgf17 (407737): fibroblast growth factor 17 precursor [K04358]
tnnc1b (415175): troponin C type 1b (slow) [K05865]
atp2b3a (436745): plasma membrane calcium-transporting ATPase 3a isoform 2 [K05850; EC 7.2.2.10]
camk2d2 (436815): calcium/calmodulin-dependent protein kinase type II delta 2 chain [K04515; EC 2.7.11.17]
prkacab (445076): cAMP-dependent protein kinase catalytic subunit alpha [K04345; EC 2.7.11.11]
camk2d1 (445208): calcium/calmodulin-dependent protein kinase type II delta 1 chain isoform 1 [K04515; EC 2.7.11.17]
casq1a (445226): calsequestrin-1a precursor [K23468]
gna15.1 (445232): guanine nucleotide-binding protein subunit alpha-15.1 [K04637]
gna14 (445297): guanine nucleotide-binding protein subunit alpha-14 [K04636]
ppp3r1b (447814): calcineurin subunit B type 1b [K06268]
ppifa (447887): peptidylprolyl isomerase Fa [K09565; EC 5.2.1.8]
mylk4b (449707): myosin light chain kinase family member 4 isoform X4 [K00907; EC 2.7.11.18]
grin2da (449864): glutamate receptor ionotropic, NMDA 2D [K05212]
gnal (492467): guanine nucleotide-binding protein G(olf) subunit alpha [K04633]
adra1bb (492486): adrenoceptor alpha 1Bb [K04136]
mylkb (492576): myosin light chain kinase, smooth muscle [K00907; EC 2.7.11.18]
fgf7 (493181): fibroblast growth factor 7 precursor [K04358]
gna11b (493613): guanine nucleotide-binding protein subunit alpha-11b [K04635]
hgfa (493781): hepatocyte growth factor a precursor [K05460]
fgf5 (494454): fibroblast growth factor 5 precursor [K04358]
fgf6b (494455): fibroblast growth factor 6b precursor [K04358]
fgf23 (494456): fibroblast growth factor 23 precursor [K22428]
atp2a1l (494489): ATPase sarcoplasmic/endoplasmic reticulum Ca2+ transporting 1, like [K05853; EC 7.2.2.10]
prkcaa (497384): protein kinase C, alpha, a [K02677; EC 2.7.11.13]
fgf18b (497639): fibroblast growth factor 18b precursor [K04358]
erbb3b (544664): receptor tyrosine-protein kinase erbB-3b precursor [K05084; EC 2.7.10.1]
camk4 (550270): calcium/calmodulin-dependent protein kinase type IV [K05869; EC 2.7.11.17]
camk2a (550436): calcium/calmodulin-dependent protein kinase type II subunit alpha isoform 1 [K04515; EC 2.7.11.17]
ppp3cb (550554): serine/threonine-protein phosphatase 2B catalytic subunit beta isoform [K04348; EC 3.1.3.16]
553296: sarcoplasmic reticulum histidine-rich calcium-binding protein [K23450]
slc8a1a (553489): sodium/calcium exchanger 1a precursor [K05849]
cysltr1 (553675): cysteinyl leukotriene receptor 1 [K04322]
chrm5a (553978): muscarinic acetylcholine receptor M5a isoform X1 [K04133]
phkg1b (554046): phosphorylase kinase, gamma 1b (muscle) [K00871; EC 2.7.11.19]
kdr (554230): vascular endothelial growth factor receptor 2 precursor [K05098; EC 2.7.10.1]
plcd1a (555443): 1-phosphatidylinositol 4,5-bisphosphate phosphodiesterase delta-1a [K05857; EC 3.1.4.11]
tacr3a (555482): tachykinin receptor 3a [K04224]
chrm2b (555516): muscarinic acetylcholine receptor M2 [K04130]
pln1 (555548): cardiac phospholamban [K05852]
grm1a (555576): metabotropic glutamate receptor 1 isoform X1 [K04603]
orai2 (555612): protein orai-2 [K16057]
avpr1ab (555939): arginine vasopressin receptor 1Ab [K04226]
cacna1ba (555941): calcium channel, voltage-dependent, N type, alpha 1B subunit, a [K04849]
camk1a (555945): calcium/calmodulin-dependent protein kinase type 1 isoform X2 [K08794; EC 2.7.11.17]
phka2 (556199): phosphorylase b kinase regulatory subunit alpha, liver isoform isoform X2 [K07190]
stim1a (556360): stromal interaction molecule 1a precursor [K16059]
trhr2 (556431): thyrotropin releasing hormone receptor 2 [K04282]
adcy1a (557026): adenylate cyclase type 1 [K08041; EC 4.6.1.1]
adrb1 (557194): beta-1 adrenergic receptor [K04141]
ptk2ba (557258): protein-tyrosine kinase 2-beta isoform X1 [K05871; EC 2.7.10.2]
adra1ab (557259): alpha-1A adrenergic receptor [K04135]
gnas (557353): guanine nucleotide-binding protein G(s) subunit alpha isoform X1 [K04632]
atp2b2 (557430): plasma membrane calcium-transporting ATPase 2 [K05850; EC 7.2.2.10]
slc8a4b (557499): solute carrier family 8 member 4b precursor [K05849]
adcy2b (557902): adenylate cyclase type 2b [K08042; EC 4.6.1.1]
ppp3cca (557926): protein phosphatase 3, catalytic subunit, gamma isozyme, a [K04348; EC 3.1.3.16]
vegfab (558154): vascular endothelial growth factor Ab isoform 1 precursor [K05448]
adrb3a (558248): adrenoceptor beta 3a [K04143]
f2r (558477): proteinase-activated receptor 1 precursor [K03914]
atp2b3b (558525): plasma membrane calcium-transporting ATPase 3b [K05850; EC 7.2.2.10]
mylk2 (558685): myosin light chain kinase 2, skeletal/cardiac muscle [K00907; EC 2.7.11.18]
si:dkey-247m21.3 (559089): 5-hydroxytryptamine receptor 4 isoform X1 [K04160]
tacr3l (559201): tachykinin receptor 3-like [K04224]
unm_hu7910 (559236): calponin homology domain-containing protein DDB_G0272472 isoform X2 [K00476; EC 1.14.11.16]
ptger1a (559315): prostaglandin E receptor 1a (subtype EP1) [K04258]
pdgfrb (559529): platelet-derived growth factor receptor beta precursor [K05089; EC 2.7.10.1]
fgf20a (559630): fibroblast growth factor 20a [K04358]
htr2ab (559806): 5-hydroxytryptamine receptor 2A [K04157]
cacna1fb (559964): calcium channel, voltage-dependent, L type, alpha 1F subunit [K04853]
grin2bb (559976): glutamate receptor, ionotropic, N-methyl D-aspartate 2B, genome duplicate b [K05210]
ednrbb (560081): endothelin receptor type B [K04198]
adora2b (560100): adenosine receptor A2b [K04267]
calml4a (560151): calmodulin-like protein 4a [K02183]
si:ch211-132f19.7 (560410): adenylate cyclase type 8 [K08048; EC 4.6.1.1]
slc8a3 (560561): sodium/calcium exchanger 3 precursor [K05849]
pdgfc (560564): platelet-derived growth factor C isoform X1 [K05450]
si:dkey-206f10.1 (560719): adenylate cyclase type 8 [K08048; EC 4.6.1.1]
htr2aa (560808): 5-hydroxytryptamine receptor 2A isoform X2 [K04157]
cacna1ha (560875): voltage-dependent T-type calcium channel subunit alpha-1H isoform X1 [K04855]
atp2b1b (561190): plasma membrane calcium-transporting ATPase 4 [K05850; EC 7.2.2.10]
ryr3 (561350): ryanodine receptor 3 isoform X1 [K04963]
plcd4b (561475): 1-phosphatidylinositol 4,5-bisphosphate phosphodiesterase delta-4 [K05857; EC 3.1.4.11]
chrm5b (561491): muscarinic acetylcholine receptor M5b [K04133]
mylk3 (561635): myosin light chain kinase 3 [K00907; EC 2.7.11.18]
nfatc4 (561682): nuclear factor of activated T-cells, cytoplasmic 4 isoform X1 [K17334]
adora2aa (561701): adenosine A2a receptor a [K04266]
plcg2 (561747): 1-phosphatidylinositol 4,5-bisphosphate phosphodiesterase gamma-2 [K05859; EC 3.1.4.11]
nfatc3a (561772): nuclear factor of activated T-cells, cytoplasmic 3 isoform X1 [K17333]
cacna1aa (562059): voltage-dependent P/Q-type calcium channel subunit alpha-1A isoform X1 [K04344]
camk2b1 (562064): calcium/calmodulin-dependent protein kinase (CaM kinase) II beta 1 [K04515; EC 2.7.11.17]
htr7a (562111): 5-hydroxytryptamine receptor 7 [K04163]
tfeb (562289): transcription factor EB isoform X1 [K15590]
plcd3b (562569): 1-phosphatidylinositol 4,5-bisphosphate phosphodiesterase delta-3-A-like isoform X1 [K05857; EC 3.1.4.11]
itpr2 (562585): inositol 1,4,5-trisphosphate-gated calcium channel ITPR2 [K04959]
gna15.4 (562625): guanine nucleotide binding protein (G protein), alpha 15 (Gq class), tandem duplicate 4 [K04637]
si:dkey-28b4.8 (562640): sarcoplasmic/endoplasmic reticulum calcium ATPase 2 [K05853; EC 7.2.2.10]
cacna1bb (562796): voltage-dependent N-type calcium channel subunit alpha-1B isoform X1 [K04849]
cysltr2b (563111): cysteinyl leukotriene receptor 2 [K04323]
prkacbb (563147): protein kinase, cAMP-dependent, catalytic, beta b [K04345; EC 2.7.11.11]
grin2aa (563297): glutamate receptor ionotropic, NMDA 2A [K05209]
563567: dopamine receptor D5 [K05840]
nos2b (563654): nitric oxide synthase 2b, inducible [K13241; EC 1.14.13.39]
adcy2a (563724): adenylate cyclase type 2 isoform X2 [K08042; EC 4.6.1.1]
stim2b (563901): stromal interaction molecule 2 [K18196]
cacna1g (563904): voltage-dependent T-type calcium channel subunit alpha-1G [K04854]
gna11a (563953): guanine nucleotide-binding protein subunit alpha-11a [K04634]
tacr1b (564017): tachykinin receptor 1b [K04222]
prkacaa (564064): protein kinase, cAMP-dependent, catalytic, alpha, genome duplicate a [K04345; EC 2.7.11.11]
cacna1ea (564274): voltage-dependent R-type calcium channel subunit alpha-1E isoform X1 [K04852]
ppp3r1a (564337): calcineurin subunit B type 1 [K06268]
pde1a (564465): dual specificity calcium/calmodulin-dependent 3',5'-cyclic nucleotide phosphodiesterase 1A isoform X1 [K13755; EC 3.1.4.17]
adcy3b (564719): adenylate cyclase type 3 [K08043; EC 4.6.1.1]
fgf20b (564770): fibroblast growth factor 20b [K04358]
grin3a (564832): LOW QUALITY PROTEIN: glutamate receptor ionotropic, NMDA 3A [K05213]
ptger1b (564945): prostaglandin E receptor 1b (subtype EP1) [K04258]
ppp3ccb (565241): protein phosphatase 3, catalytic subunit, gamma isozyme, b [K04348; EC 3.1.3.16]
htr7b (565304): 5-hydroxytryptamine receptor 7-like isoform X1 [K04163]
phkg1a (565379): phosphorylase kinase, gamma 1a (muscle) [K00871; EC 2.7.11.19]
plcd4a (565669): 1-phosphatidylinositol 4,5-bisphosphate phosphodiesterase delta-4 isoform X1 [K05857; EC 3.1.4.11]
adrb2a (565838): adrenoceptor beta 2, surface a [K04142]
adora2ab (566118): adenosine A2a receptor b [K04266]
chrna11 (566141): cholinergic receptor, nicotinic, alpha 11 precursor [K04809]
cacna1ia (566351): voltage-dependent T-type calcium channel subunit alpha-1I isoform X1 [K04856]
slc25a6 (566370): ADP/ATP translocase 3 [K05863]
grin3ba (566411): glutamate receptor ionotropic, NMDA 3B [K05214]
orai1a (566671): calcium release-activated calcium channel protein 1 [K16056]
mylk4a (566845): uncharacterized protein mylk4a isoform X2 [K00907; EC 2.7.11.18]
nfatc3b (566869): nuclear factor of activated T-cells, cytoplasmic 3 isoform X1 [K17333]
slc8a2b (567212): sodium/calcium exchanger 2b precursor [K05849]
grpr (567289): gastrin-releasing peptide receptor [K04169]
567498: dopamine receptor D5 [K05840]
tpcn1 (567534): two pore channel protein 1 isoform X2 [K16896]
itpr1a (567611): inositol 1,4,5-trisphosphate-gated calcium channel ITPR1 isoform X1 [K04958]
cacna1eb (567702): voltage-dependent R-type calcium channel subunit alpha-1E [K04852]
fgfr1b (567905): fibroblast growth factor receptor 1b precursor [K04362; EC 2.7.10.1]
drd1b (568126): dopamine receptor D1b [K04144]
atp2a2b (568265): sarcoplasmic/endoplasmic reticulum calcium ATPase 2b [K05853; EC 7.2.2.10]
htr6 (568269): 5-hydroxytryptamine receptor 6 [K04162]
plce1 (568288): 1-phosphatidylinositol 4,5-bisphosphate phosphodiesterase epsilon-1 isoform X1 [K05860; EC 3.1.4.11]
nfatc1 (568315): nuclear factor of activated T-cells, cytoplasmic 1 [K04446]
grm5a (568406): glutamate receptor, metabotropic 5a [K04604]
ryr2b (568463): ryanodine receptor 2 isoform X3 [K04962]
slc8a4a (568512): solute carrier family 8 member 4a precursor [K05849]
adra1d (568614): alpha-1D adrenergic receptor [K04137]
ntrk3a (568668): NT-3 growth factor receptor precursor [K05101; EC 2.7.10.1]
atp2a3 (568671): sarcoplasmic/endoplasmic reticulum calcium ATPase 3 isoform X2 [K05853; EC 7.2.2.10]
adcy7 (568726): adenylate cyclase type 7 [K08047; EC 4.6.1.1]
cckar (569038): cholecystokinin receptor type A [K04194]
plcd3a (569040): 1-phosphatidylinositol 4,5-bisphosphate phosphodiesterase delta-3-A [K05857; EC 3.1.4.11]
ntsr1 (569344): neurotensin receptor type 1 isoform X1 [K04211]
plcb2 (569376): 1-phosphatidylinositol 4,5-bisphosphate phosphodiesterase beta-2 isoform X1 [K05858; EC 3.1.4.11]
trhrb (569382): thyrotropin-releasing hormone receptor b [K04282]
slc8a2a (569480): sodium/calcium exchanger 2a precursor [K05849]
adcy1b (569499): adenylate cyclase type 1b [K08041; EC 4.6.1.1]
mylka (569510): myosin light chain kinase, smooth muscle isoform X1 [K00907; EC 2.7.11.18]
cacna1ab (569528): calcium channel, voltage-dependent, P/Q type, alpha 1A subunit, b [K04344]
fgfr1bl (569566): fibroblast growth factor receptor 1 [K04362; EC 2.7.10.1]
phkb (569706): phosphorylase b kinase regulatory subunit beta isoform X1 [K07190]
erbb4b (569836): receptor tyrosine-protein kinase erbB-4 isoform X1 [K05085; EC 2.7.10.1]
gnaq (570108): guanine nucleotide-binding protein G(q) subunit alpha [K04634]
ntrk2b (570240): neurotrophic tyrosine kinase, receptor, type 2b precursor [K04360; EC 2.7.10.1]
ryr1b (570245): ryanodine receptor 1b [K04961]
fgf4 (570435): fibroblast growth factor 4 precursor [K04358]
grin2ab (570493): glutamate receptor ionotropic, NMDA 2A isoform X1 [K05209]
cacna1sa (570683): calcium channel, voltage-dependent, L type, alpha 1S subunit, a [K04857]
LOC571431 (571431): epidermal growth factor receptor-like isoform X1 [K04361; EC 2.7.10.1]
avpr1aa (571591): arginine vasopressin receptor 1Aa [K04226]
chrm3a (571679): muscarinic acetylcholine receptor M3 [K04131]
ptgfr (571808): prostaglandin F2-alpha receptor [K04262]
adcy3a (571825): adenylate cyclase type 3 [K08043; EC 4.6.1.1]
nfatc2b (571865): nuclear factor of activated T-cells, cytoplasmic 2 isoform X1 [K17332]
htr7c (572143): 5-hydroxytryptamine receptor 7 [K04163]
phka1a (572183): phosphorylase b kinase regulatory subunit alpha, skeletal muscle isoform isoform X1 [K07190]
tnnc2.2 (58082): troponin C, skeletal muscle [K12042]
fgfr3 (58129): fibroblast growth factor receptor 3 precursor [K05094; EC 2.7.10.1]
ngfb (58133): nerve growth factor isoform 2 [K02582]
p2rx3a (58147): P2X purinoceptor 3a [K05217]
nos1 (60658): nitric oxide synthase 1 [K13240; EC 1.14.13.39]
ppifb (641328): peptidyl-prolyl cis-trans isomerase F, mitochondrial [K09565; EC 5.2.1.8]
fgf8b (65089): fibroblast growth factor 8b precursor [K04358]
ntrk2a (65090): BDNF/NT-3 growth factors receptor precursor [K04360; EC 2.7.10.1]
vegfd (678512): vascular endothelial growth factor D precursor [K05449]
fgf16 (692065): fibroblast growth factor 16 [K04358]
fgf21 (724048): fibroblast growth factor 21 [K22429]
hrh1 (735302): histamine H1 receptor [K04149]
hrh2a (735303): histamine receptor H2a [K04150]
htr2b (751784): 5-hydroxytryptamine receptor 2B [K04157]
fgf10b (751792): fibroblast growth factor 10b precursor [K04358]
grin1a (767745): glutamate receptor ionotropic, NMDA 1a precursor [K05208]
casq1b (767757): calsequestrin-1b precursor [K23468]
pdgfab (767790): platelet-derived growth factor alpha polypeptide b precursor [K04359]
mcu (768182): calcium uniporter protein, mitochondrial [K20858]
tpcn2 (777614): two pore channel protein 2 [K14077]
camk1db (791176): calcium/calmodulin-dependent protein kinase 1Db isoform long [K08794; EC 2.7.11.17]
camk2g1 (791855): calcium/calmodulin-dependent protein kinase (CaM kinase) II gamma 1 [K04515; EC 2.7.11.17]
adrb3b (792519): adrenoceptor beta 3b [K04143]
drd1a (792634): D(1) dopamine receptor [K04144]
chrm1a (792708): muscarinic acetylcholine receptor M1 [K04129]
camk2g2 (793359): calcium/calmodulin-dependent protein kinase type II subunit gamma isoform X1 [K04515; EC 2.7.11.17]
cacna1fa (793708): voltage-dependent L-type calcium channel subunit alpha-1D isoform X1 [K04853]
gdnfa (79379): glial cell line-derived neurotrophic factor precursor [K05452]
camk1b (794026): calcium/calmodulin-dependent protein kinase type 1 isoform X2 [K08794; EC 2.7.11.17]
si:dkey-163m14.6 (794278): coagulation factor II (thrombin) receptor [K03914]
f2r2.2 (794365): proteinase-activated receptor 1-like [K03914]
ppp3ca (794574): serine/threonine-protein phosphatase 2B catalytic subunit alpha isoform [K04348; EC 3.1.3.16]
chrm1b (794658): muscarinic acetylcholine receptor M3 [K04129]
itpr3 (794666): inositol 1,4,5-trisphosphate receptor type 3 [K04960]
mcoln1b (795916): mucolipin-1b [K04992]
oxtrb (796298): oxytocin receptor b [K04229]
pdgfbb (796490): uncharacterized protein pdgfbb isoform X1 [K04359]
kdrl (796537): vascular endothelial growth factor receptor kdr-like precursor [K05096; EC 2.7.10.1]
slc8a1b (797199): sodium/calcium exchanger 1b precursor [K05849]
797212: 5-hydroxytryptamine receptor 4 [K04160]
camk2b2 (798222): calcium/calmodulin-dependent protein kinase type II subunit beta isoform X1 [K04515; EC 2.7.11.17]
adra1aa (798498): adrenoceptor alpha 1Aa [K04135]
ryr1a (798565): ryanodine receptor 1 isoform X2 [K04961]
ntrk3b (798577): NT-3 growth factor receptor isoform X1 [K05101; EC 2.7.10.1]
pdgfba (798657): platelet-derived growth factor beta polypeptide a precursor [K17386]
pln2 (799067): phospholamban [K05852]
si:dkey-163m14.2 (799082): coagulation factor II (thrombin) receptor [K03914]

## Compounds on the reference map, across all species
ATP; NADH; Calcium cation; Diacylglycerol; 3',5'-Cyclic AMP; D-myo-Inositol 1,4,5-trisphosphate; Sodium cation; Sphingosine 1-phosphate; 1-Phosphatidyl-1D-myo-inositol 3,5-bisphosphate; Cyclic ADP-ribose; Nicotinic acid adenine dinucleotide phosphate

## Related pathways
MAPK signaling pathway; Phosphatidylinositol signaling system; Apoptosis

## References
Berridge MJ et al. Calcium signalling: dynamics, homeostasis and remodelling. Nat Rev Mol Cell Biol 4:517-29 (2003) doi:10.1038/nrm1155
Berridge MJ et al. The versatility and universality of calcium signalling. Nat Rev Mol Cell Biol 1:11-21 (2000) doi:10.1038/35036035
Wang MC et al. L-type voltage-gated calcium channels: understanding function through structure. FEBS Lett 564:245-50 (2004) doi:10.1016/S0014-5793(04)00253-4
Ferrier GR and Howlett SE. Cardiac excitation-contraction coupling: role of membrane potential in regulation of contraction. Am J Physiol Heart Circ Physiol 280:H1928-44 (2001) doi:10.1152/ajpheart.2001.280.5.H1928
Keef KD et al. Regulation of cardiac and smooth muscle Ca(2+) channels (Ca(V)1.2a,b) by protein kinases. Am J Physiol Cell Physiol 281:C1743-56 (2001) doi:10.1152/ajpcell.2001.281.6.C1743
Hell JW et al. Differential phosphorylation of two size forms of the N-type calcium channel alpha 1 subunit which have different COOH termini. J Biol Chem 269:7390-6 (1994) PMID:8125957
Yunker AM. Modulation and pharmacology of low voltage-activated ("T-Type") calcium channels. J Bioenerg Biomembr 35:577-98 (2003) doi:10.1023/B:JOBB.0000008025.65675.37
Yakel JL. Calcineurin regulation of synaptic function: from ion channels to transmitter release and gene transcription. Trends Pharmacol Sci 18:124-34 (1997) PMID:9149541
Fukunaga K and Miyamoto E. A working model of CaM kinase II activity in hippocampal long-term potentiation and memory. Neurosci Res 38:3-17 (2000) doi:10.1016/S0168-0102(00)00139-5
Della Rocca GJ et al. Ras-dependent mitogen-activated protein kinase activation by G protein-coupled receptors. Convergence of Gi- and Gq-mediated pathways on calcium/calmodulin, Pyk2, and Src kinase. J Biol Chem 272:19125-32 (1997) PMID:9235901
Furuichi T and Mikoshiba K. Inositol 1, 4, 5-trisphosphate receptor-mediated Ca2+ signaling in the brain. J Neurochem 64:953-60 (1995) PMID:7861177
Bruce JI et al. Crosstalk between cAMP and Ca2+ signaling in non-excitable cells. Cell Calcium 34:431-44 (2003) doi:10.1016/S0143-4160(03)00150-7
Lee HC et al. Structures and activities of cyclic ADP-ribose, NAADP and their metabolic enzymes. Mol Cell Biochem 193:89-98 (1999) doi:10.1007/978-1-4419-8740-2_13
Crompton M. Mitochondrial intermembrane junctional complexes and their role in cell death. J Physiol 529 Pt 1:11-21 (2000) doi:10.1111/j.1469-7793.2000.00011.x
Grewal SS et al. Extracellular-signal-regulated kinase signalling in neurons. Curr Opin Neurobiol 9:544-53 (1999) doi:10.1016/S0959-4388(99)00010-0
Trushin SA et al. Protein kinase Calpha (PKCalpha) acts upstream of PKCtheta to activate IkappaB kinase and NF-kappaB in T lymphocytes. Mol Cell Biol 23:7068-81 (2003) doi:10.1128/MCB.23.19.7068-7081.2003
Hutchins JR et al. Regulation of Cdc2/cyclin B activation in Xenopus egg extracts via inhibitory phosphorylation of Cdc25C phosphatase by Ca(2+)/calmodulin-dependent protein [corrected] kinase II. Mol Biol Cell 14:4003-14 (2003) doi:10.1091/mbc.E03-02-0061
Tornquist K. Sphingosine 1-phosphate, sphingosine kinase and autocrine calcium signalling in thyroid cells. Acta Physiol (Oxf) 204:151-7 (2012) doi:10.1111/j.1748-1716.2011.02265.x
Feske S. Immunodeficiency due to defects in store-operated calcium entry. Ann N Y Acad Sci 1238:74-90 (2011) doi:10.1111/j.1749-6632.2011.06240.x
Giachini FR et al. STIM1/Orai1-mediated store-operated Ca2+ entry: the tip of the iceberg. Braz J Med Biol Res 44:1080-7 (2011) doi:10.1590/S0100-879X2011007500133
Baba Y and Kurosaki T. [Regulation of store-operated calcium entry by STIM1]. Seikagaku 80:1123-8 (2008)
Galione A et al. The acid test: the discovery of two-pore channels (TPCs) as NAADP-gated endolysosomal Ca(2+) release channels. Pflugers Arch 458:869-76 (2009) doi:10.1007/s00424-009-0682-y
Beard NA et al. Ca(2+) signaling in striated muscle: the elusive roles of triadin, junctin, and calsequestrin. Eur Biophys J 39:27-36 (2009) doi:10.1007/s00249-009-0449-6
Marty I. Triadin regulation of the ryanodine receptor complex. J Physiol 593:3261-6 (2015) doi:10.1113/jphysiol.2014.281147
Arvanitis DA et al. Histidine-rich calcium binding protein: the new regulator of sarcoplasmic reticulum calcium cycling. J Mol Cell Cardiol 50:43-9 (2011) doi:10.1016/j.yjmcc.2010.08.021
